A KEGG organism pathway
Organism: Streptomyces actuosus (Prokaryotes > Bacteria > Actinomycetota > Streptomyces)
Derived from the reference map by orthology, which does not show that the pathway is active here.
Only part of this genome's gene assignments is listed here.

Reactions
- 5-Fluoromuconolactone => 2-Maleylacetate. 5-Fluoromuconolactone + H2O <=> 2-Maleylacetate + Hydrofluoric acid (R08120, EC 3.1.1.45). Catalysed by carboxymethylenebutenolidase: DMT42_02415.
- 4-Fluoromuconolactone => 2-Maleylacetate. 4-Fluoromuconolactone + H2O <=> 2-Maleylacetate + Hydrofluoric acid (R08121, EC 3.1.1.45). Catalysed by carboxymethylenebutenolidase: DMT42_02415.

This pathway is Fluorobenzoate degradation - Streptomyces actuosus.
KEGG pathway sact00364
Class: Metabolism > Xenobiotics biodegradation and metabolism
